A pathway in Gallus gallus.

Interactions (the order is not curated; it follows the arrows of the diagram):
1. [Cell Adhesion] -- NOTCH non-canonical targets
2. Ligands (DLL4, JAG2, JAG1, DLL3, DLK1, DLK2, MFAP1, DLL1, MFAP2, CNTN6, DNER) binds (NOTCH3, NOTCH1, NOTCH2, NOTCH4)
3. (NOTCH3, NOTCH1, NOTCH2, NOTCH4) modifies NICD (promoted by (PSEN2, PSEN1), ADAM10)
4. NICD leads to NICD (MAML2:RBPJ:MAML1:MAML3 complex)
5. NICD leads to NICD (CHUK)
6. NICD leads to NICD (LEF1)
7. NICD leads to NICD (RRAS)
8. NICD (MAML2:RBPJ:MAML1:MAML3 complex) leads to Canonical target genes (HES1, HEY1)
9. NICD (CHUK) leads to [NF-kB Pathway]
10. [NF-kB Pathway] -- NOTCH non-canonical targets
11. NICD (LEF1) leads to [Unknown] [nucleus]
12. [Unknown] [nucleus] -- NOTCH non-canonical targets

Genes and proteins (24): MAML2, DLL4, JAG2, JAG1, DLK1, RBPJ, HES1, LEF1, DLK2, RRAS, MFAP1, DLL1, PSEN2, MFAP2, CHUK, CNTN6, MAML1, HEY1, DNER, MAML3, PSEN1, ADAM10, NOTCH1, NOTCH2

Pathway name: Canonical and non-canonical Notch signaling
Organism: Gallus gallus. WikiPathways WP3845.
This pathway was inferred from Homo sapiens pathway WP3845.gpml (WP3845_r141035) with a 81.0% conversion rate.
Classified as: signaling pathway; Notch signaling pathway

This pathway is based on figure 1 of "Alteration of Notch signaling in skeletal development and disease" (see bibliography). In the NOTCH signaling pathway, mammals have 11 ligands (JAG, DLL, DLK, etc.) and 4 NOTCH receptors (NOTCH1,2,3,4). The pathway is activated by the interaction between a ligand in a ligand expressing cell and a NOTCH receptor in an adjacent, receptor expressing cell.  At this point, proteases (ADAM10 and PSEN1/2) cleave the intracellular domain (NICD) of the NOTCH protein from the extracellular domain (NECD). In the canonical pathway, NICD travels into the nucleus where it forms a transcription complex with other proteins (RBPJ and MAML1,2,3). This transcriptional complex regulates the transcription of downstream canonical target genes, such as HES1 and HEY1. In the non-canonical pathway, otherwise known as RBPJ-independent NOTCH signaling, NOTCH can activate through R-Ras to promote cell adhesion. Alternatively, NOTCH may interact with IKKa in the NF-kB pathway, or LEF1 in the Wnt pathway.While the role that the canonical NOTCH pathway plays in skeletal biology is well understood, our understanding of the role of the non-canonical pathway remains primitive.

Linked pathways: NF-kB Pathway; Unknown; Cell Adhesion
Diagram labels: Signal receiving cell; Signal sending cell; Nucleus; Cytoplasm
Notes on components:
- [Unknown]: Identifier Not Found
- [Cell Adhesion]: Identifier Not Found
References:
- Tao J et al. (2010) Alteration of Notch signaling in skeletal development and disease. Ann N Y Acad Sci. PMID 20392245